Organism: Carpinus fangiana
Source: MapMan bin assignment (PLAZA 5.0)

Genes assigned to this bin (3):
- Cfa024736
- Cfa000058
- Cfa004798

MapMan bin: RNA biosynthesis > RNA polymerase II-dependent transcription > transcription co-activation > SAGA complex > HAT histone acetyltransferase module > component ADA2
Identifier: 15.3.4.3.1.2
Parent bin: RNA biosynthesis > RNA polymerase II-dependent transcription > transcription co-activation > SAGA complex > HAT histone acetyltransferase module
